Tricarboxylic acid cycle in Psychrobacillus soli

Class: Carbohydrate metabolism. Proteins placed by automatic annotation (unreviewed entries).

Sub-pathway: (S)-malate from fumarate
Step 1 of 1: fumarate hydratase (EC 4.2.1.2). Genes: fumC (FG383_17360, A0A544SRZ1)
  (S)-malate = fumarate + H2O [RHEA:12460]

Sub-pathway: oxaloacetate from (S)-malate (quinone route)
Step 1 of 1: malate dehydrogenase (quinone) (EC 1.1.5.4). Genes: mqo (FG383_01915, A0A544TMF6)
  (S)-malate + a quinone = a quinol + oxaloacetate [RHEA:46012]

Sub-pathway: isocitrate from oxaloacetate
Step 1 of 2: citrate synthase (unknown stereospecificity) (EC 2.3.3.16); citrate (Si)-synthase (EC 2.3.3.1). Genes: citZ (FG383_16740, A0A544ST91), FG383_03655 (A0A544TKI3), mmgD (FG383_01045, A0A544TLY7)
  oxaloacetate + acetyl-CoA + H2O = citrate + CoA + H(+) [RHEA:16845]
Step 2 of 2: aconitate hydratase (EC 4.2.1.3). Genes: acnA (FG383_03745, A0A544TKK5)
  citrate = D-threo-isocitrate [RHEA:10336]

Sub-pathway: succinate from succinyl-CoA (ligase route)
Step 1 of 1: succinate--CoA ligase (ADP-forming) (EC 6.2.1.5); succinate--CoA ligase (GDP-forming) (EC 6.2.1.4). Genes: sucC (FG383_04975, A0A544TIY2), sucD (FG383_04970, A0A544TIY4)
  succinate + ATP + CoA = succinyl-CoA + ADP + phosphate [RHEA:17661]
  GTP + succinate + CoA = succinyl-CoA + GDP + phosphate [RHEA:22120]
